Protoporphyrin-IX biosynthesis in Hoylesella oralis ATCC 33269

Class: Porphyrin-containing compound metabolism. Proteins placed by automatic annotation (unreviewed entries).

Sub-pathway: protoporphyrinogen-IX from coproporphyrinogen-III (AdoMet route)
Step 1 of 1: coproporphyrinogen dehydrogenase (EC 1.3.98.3). Genes: hemN (HMPREF0663_11213, E7RPW2)
  coproporphyrinogen III + 2 S-adenosyl-L-methionine = protoporphyrinogen IX + 2 5'-deoxyadenosine + 2 L-methionine + 2 CO2 [RHEA:15425]
